Molybdopterin biosynthesis in Tepidiphilus thermophilus

Class: Cofactor biosynthesis. Proteins placed by automatic annotation (unreviewed entries).

Member: molybdopterin synthase (EC 2.8.1.12). Genes: Ga0061068_10721 (A0A0K6IVL0)
  2 [molybdopterin-synthase sulfur-carrier protein]-C-terminal-Gly-aminoethanethioate + cyclic pyranopterin phosphate + H2O = molybdopterin + 2 [molybdopterin-synthase sulfur-carrier protein]-C-terminal Gly-Gly + 2 H(+) [RHEA:26333]
Member: molybdopterin molybdotransferase (EC 2.10.1.1). Genes: Ga0061068_10719 (A0A0K6IW77)
  adenylyl-molybdopterin + molybdate = Mo-molybdopterin + AMP + H(+) [RHEA:35047]
Member: GTP 3',8-cyclase (EC 4.1.99.22). Genes: moaA (Ga0061068_10383, A0A0K6IT76)
  GTP + AH2 + S-adenosyl-L-methionine = (8S)-3',8-cyclo-7,8-dihydroguanosine 5'-triphosphate + 5'-deoxyadenosine + L-methionine + A + H(+) [RHEA:49576]
Member: cyclic pyranopterin monophosphate synthase (EC 4.6.1.17). Genes: moaC (Ga0061068_10384, A0A0K6IT72)
  (8S)-3',8-cyclo-7,8-dihydroguanosine 5'-triphosphate = cyclic pyranopterin phosphate + diphosphate [RHEA:49580]
